# Jackson-Weiss syndrome

Organism: Mus musculus
Source: Rat Genome Database disease ontology annotations
Evidence codes: ISO sequence orthology

A syndrome characterized by craniosynostosis, midfacial hypoplasia, and foot malformations that has material basis in heterozygous mutation in the FGFR2 gene on chromosome 10q26.13.

Genes annotated directly (2):
- Fgfr1 (fibroblast growth factor receptor 1): ISO from CTD; ISO from OMIM; ISO from ClinVar PMID:10861678
- Fgfr2 (fibroblast growth factor receptor 2): ISO from CTD; ISO from OMIM; ISO from ClinVar PMID:10067911; 1 more

Identifier: DOID:0111337
Synonyms: acrocephalosyndactyly Jackson Weiss type; craniosynostosis, midfacial hypoplasia, and foot abnormalities; craniosynostosis-midfacial hypoplasia-foot abnormalities syndrome; enlarged great toes and craniofacial abnormalities; JWS
Parent terms: is a autosomal recessive disease; is a syndrome; is a craniosynostosis; is a Congenital Foot Deformities
